A KEGG organism pathway
Organism: Corynebacterium breve (Prokaryotes > Bacteria > Actinomycetota > Corynebacterium)
Derived from the reference map by orthology, which does not show that the pathway is active here.

Reactions:
* Phosphatidate => CDP-diacylglycerol. CTP + Phosphatidate <=> Diphosphate + CDP-diacylglycerol (R01799, EC 2.7.7.41). Catalysed by phosphatidate cytidylyltransferase: QP027_06960.
* sn-Glycero-3-phosphocholine => sn-Glycerol 3-phosphate + Choline. sn-Glycero-3-phosphocholine + H2O <=> Choline + sn-Glycerol 3-phosphate (R01030, EC 3.1.4.46). Catalysed by glycerophosphoryl diester phosphodiesterase: QP027_10605.
* sn-Glycerol 3-phosphate <=> Glycerone phosphate. sn-Glycerol 3-phosphate + NAD+ <=> Glycerone phosphate + NADH + H+ (R00842, EC 1.1.1.94). Catalysed by glycerol-3-phosphate dehydrogenase (NAD(P)+): QP027_04865.
* 1-Acyl-sn-glycerol 3-phosphate => Phosphatidate. Phosphatidate + CoA <=> 1-Acyl-sn-glycerol 3-phosphate + Acyl-CoA (R02241, EC 2.3.1.51). Catalysed by 1-acyl-sn-glycerol-3-phosphate acyltransferase: QP027_07590.
* sn-Glycerol 3-phosphate <=> Glycerone phosphate. sn-Glycerol 3-phosphate + NADP+ <=> Glycerone phosphate + NADPH + H+ (R00844, EC 1.1.1.94). Catalysed by glycerol-3-phosphate dehydrogenase (NAD(P)+): QP027_04865.
* sn-Glycero-3-phosphoethanolamine => Ethanolamine + sn-Glycerol 3-phosphate. sn-Glycero-3-phosphoethanolamine + H2O <=> Ethanolamine + sn-Glycerol 3-phosphate (R01470, EC 3.1.4.46). Catalysed by glycerophosphoryl diester phosphodiesterase: QP027_10605.
* CDP-diacylglycerol => Phosphatidylglycerophosphate. CDP-diacylglycerol + sn-Glycerol 3-phosphate <=> CMP + Phosphatidylglycerophosphate (R01801, EC 2.7.8.5). Catalysed by CDP-diacylglycerol---glycerol-3-phosphate 3-phosphatidyltransferase: pgsA (QP027_06635).
* Phosphatidylglycerol => Cardiolipin. 2 Phosphatidylglycerol <=> Cardiolipin + Glycerol (R07390, EC 2.7.8.-). Catalysed by cardiolipin synthase A/B: cls (QP027_09890).

Name of this pathway: Glycerophospholipid metabolism - Corynebacterium breve
KEGG pathway cbre00564
Class: Metabolism > Lipid metabolism
